A KEGG organism pathway
Organism: Drosophila navojoa (Eukaryotes > Animals > Insects > Diptera)
Projected from a reference pathway through KEGG orthologs, so not all of it need apply to this organism.

[Interactions and regulation (reference wiring, genes placed by orthology)]
- babo activates Smox.
- ADP activates Lkb1.
- Lkb1 activates AMPKalpha/alc/SNF4Agamma and foxo by phosphorylation.
- AMPKalpha/alc/SNF4Agamma activates foxo by phosphorylation.
- AMP activates Lkb1.
- Med activates Smox.
- bsk activates foxo by phosphorylation.
- nmo inhibits foxo by phosphorylation.
- Ilp6 activates InR/Sdr.
- InR/Sdr activates chico.
- chico activates Pi3K92E/Pi3K21B.
- Pi3K92E/Pi3K21B activates Phosphatidylinositol-3,4,5-trisphosphate.
- Phosphatidylinositol-3,4,5-trisphosphate activates Pdk1.
- Pdk1 activates IKKbeta and Akt by phosphorylation.
- Akt activates IKKbeta by phosphorylation.
- Akt inhibits foxo by phosphorylation.
- IKKbeta inhibits foxo by phosphorylation.
- IKKbeta inhibits Pten.
- Pten inhibits Phosphatidylinositol-3,4,5-trisphosphate by dephosphorylation.
- homer indirectly activates Pi3K92E/Pi3K21B.
- dco activates foxo by phosphorylation.
- p38a/p38b activates foxo by phosphorylation.
- Cdk2 inhibits foxo by phosphorylation.
- Art1 group (Art1, Art9, 108652423 [PRMT1], 108651587 [PRMT1]) activates foxo by methylation.
- Usp7 inhibits foxo.
- foxo induces expression of CycB/CycB3, CycG, polo/SAK, Gadd45, BNIP3, Atg12, Atg8a/Atg8b, Cat/CatB, Sod2, tefu, 108654790 [pckA]/108654991 [pckA], G6P and 108651880 [FBXO25_32].
- Egfr activates drk.
- drk activates Sos.
- Sos activates Ras85D.
- Ras85D activates Raf.
- Raf activates Dsor1 by phosphorylation.
- Dsor1 activates rl by phosphorylation.
- rl inhibits foxo by phosphorylation.

[Genes]
- babo (108653174): TGF-beta receptor type-1 isoform X1 [K04674; EC 2.7.11.30]
- Med (108654126): mothers against decapentaplegic homolog 4 isoform X1 [K04501]
- Smox (108655431): mothers against decapentaplegic homolog 3 [K23605]
- Lkb1 (108658378): serine/threonine-protein kinase STK11 [K07298; EC 2.7.11.1]
- AMPKalpha (108656297): 5'-AMP-activated protein kinase catalytic subunit alpha-2 [K07198; EC 2.7.11.31]
- alc (108653486): 5'-AMP-activated protein kinase subunit beta-1 [K07199]
- SNF4Agamma (108654654): uncharacterized protein LOC108654654 isoform X1 [K07200]
- nmo (108650903): serine/threonine-protein kinase NLK [K04468; EC 2.7.11.24]
- Skp2 (108659745): S-phase kinase-associated protein 2 [K03875]
- 108656837: protein cbp-1 [K04498; EC 2.3.1.48]
- Sirt1 (115563957): NAD-dependent histone deacetylase sirtuin-1 [K11411; EC 2.3.1.286]
- Usp7 (108656914): ubiquitin carboxyl-terminal hydrolase 7 [K11838; EC 3.4.19.12]
- bsk (108649583): stress-activated protein kinase JNK [K04440; EC 2.7.11.24]
- Ilp6 (108658570): insulin-like growth factor I [K05459]
- InR (108660316): insulin-like receptor isoform X1 [K05087; EC 2.7.10.1]
- Sdr (108660354): insulin-like peptide receptor [K05087; EC 2.7.10.1]
- Ilp5 (108651278): probable insulin-like peptide 5 [K04526]
- Ilp3 (108651279): probable insulin-like peptide 3 [K04526]
- Ilp2 (108651280): probable insulin-like peptide 2 [K04526]
- Ilp1 (108651282): probable insulin-like peptide 1 [K04526]
- Ilp4 (108651283): probable insulin-like peptide 4 isoform X1 [K04526]
- chico (115563042): insulin receptor substrate 1 isoform X1 [K16172]
- Pi3K92E (108660257): phosphatidylinositol 4,5-bisphosphate 3-kinase catalytic subunit delta isoform [K00922; EC 2.7.1.153]
- Pi3K21B (108650034): phosphatidylinositol 3-kinase regulatory subunit gamma [K02649]
- Pdk1 (108657900): 3-phosphoinositide-dependent protein kinase 1 [K06276; EC 2.7.11.1]
- IKKbeta (108659762): inhibitor of nuclear factor kappa-B kinase subunit beta [K07209; EC 2.7.11.10]
- Pten (115565115): phosphatidylinositol 3,4,5-trisphosphate 3-phosphatase and dual-specificity protein phosphatase PTEN-like [K01110; EC 3.1.3.16, 3.1.3.48, 3.1.3.67]
- Akt (108660173): RAC serine/threonine-protein kinase [K04456; EC 2.7.11.1]
- foxo (108659209): forkhead box protein O isoform X1 [K09408]
- homer (108649957): LOW QUALITY PROTEIN: homer protein homolog 1 [K15010]
- dco (108659731): discs overgrown protein kinase [K08960; EC 2.7.11.1]
- Egfr (108653770): epidermal growth factor receptor isoform X1 [K04361; EC 2.7.10.1]
- drk (108653840): protein enhancer of sevenless 2B [K04364]
- Sos (108649955): protein son of sevenless [K03099]
- Ras85D (108659612): ras-like protein 1 [K07827]
- Raf (108656664): raf homolog serine/threonine-protein kinase Raf isoform X1 [K04365; EC 2.7.11.1]
- Dsor1 (115564869): dual specificity mitogen-activated protein kinase kinase dSOR1 isoform X1 [K04368; EC 2.7.12.2]
- rl (108658629): mitogen-activated protein kinase ERK-A [K04371; EC 2.7.11.24]
- p38a (108659866): mitogen-activated protein kinase p38a [K04441; EC 2.7.11.24]
- p38b (115563919): mitogen-activated protein kinase p38b [K04441; EC 2.7.11.24]
- Cdk2 (108655175): cyclin-dependent kinase 2 [K02206; EC 2.7.11.22]
- 108652423: protein arginine N-methyltransferase 1-like [K11434; EC 2.1.1.319]
- 108651587: protein arginine N-methyltransferase 1 [K11434; EC 2.1.1.319]
- Art1 (108649942): protein arginine N-methyltransferase 1-B [K11434; EC 2.1.1.319]
- Art9 (108658789): protein arginine N-methyltransferase 1 [K11434; EC 2.1.1.319]
- slp2 (108649500): fork head domain transcription factor slp2 [K09385]
- fd19B (115565039): fork head domain transcription factor slp1-like [K09385]
- slp1 (115564104): fork head domain transcription factor slp1 [K09385]
- CycB (108654726): G2/mitotic-specific cyclin-B [K21770]
- CycB3 (108660255): G2/mitotic-specific cyclin-B3 [K21771]
- CycG (108654193): cyclin G [K10146]
- polo (108650551): serine/threonine-protein kinase polo [K06631; EC 2.7.11.21]
- SAK (108650228): serine/threonine-protein kinase PLK4 [K08863; EC 2.7.11.21]
- Gadd45 (108655066): growth arrest and DNA damage-inducible protein GADD45 alpha [K04402]
- BNIP3 (108650856): uncharacterized protein LOC108650856 isoform X1 [K15464]
- Atg12 (108650649): autophagy protein 12-like [K08336]
- Atg8a (108656338): gamma-aminobutyric acid receptor-associated protein [K08341]
- Atg8b (115562820): gamma-aminobutyric acid receptor-associated protein [K08341]
- Cat (108650552): catalase [K03781; EC 1.11.1.6]
- CatB (115562790): catalase [K03781; EC 1.11.1.6]
- Sod2 (108653873): superoxide dismutase [Mn], mitochondrial [K04564; EC 1.15.1.1]
- tefu (108657349): serine/threonine-protein kinase ATM [K04728; EC 2.7.11.1]
- 108654790: phosphoenolpyruvate carboxykinase [GTP] [K01596; EC 4.1.1.32]
- 108654991: phosphoenolpyruvate carboxykinase [GTP] [K01596; EC 4.1.1.32]
- G6P (108658854): glucose-6-phosphatase [K01084; EC 3.1.3.9]
- 108651880: F-box only protein 32 [K10305]

Name of this pathway: FoxO signaling pathway - Drosophila navojoa
KEGG pathway dnv04068
Class: Environmental Information Processing > Signal transduction
